Organism: Basidiobolus meristosporus CBS 931.73. Proteins placed by automatic annotation (unreviewed entries).

Member: deoxyhypusine monooxygenase (EC 1.14.99.29). Genes: LIA1 (K493DRAFT_260518, A0A1Y1YBV9), LIA1 (K493DRAFT_275105, A0A1Y1Z5C4)
  [eIF5A protein]-deoxyhypusine + AH2 + O2 = [eIF5A protein]-hypusine + A + H2O [RHEA:14101]

Pathway: eIF5A hypusination (protein modification) in Basidiobolus meristosporus CBS 931.73.
